Lamtor5
Organism: Mus musculus (translated from human by orthology)
Identifier: Q9D1L9
Protein name: Ragulator complex protein LAMTOR5

Regulation collected from pathway and interaction resources:
- Slc38a9 (Neutral amino acid transporter 9) activates Lamtor5 [HINT, IntAct, KEGG; PMID 25561175, 25567906, 33961781]
- Atm (Serine-protein kinase ATM) activates Lamtor5 [PhosphoSite, SIGNOR, SPIKE, iPTMnet; PMID 23667255, 17525332]
- Stat4 activates Lamtor5 [SIGNOR; PMID 22740693]
- Signalling regulators without a cited paper, each inhibits Lamtor5: Mx2 [Wang]
- Signalling regulators without a cited paper, each acts on Lamtor5: Trim24 [PhosphoPoint]
- Ercc2 (General transcription and DNA repair factor IIH helicase subunit XPD) represses transcription of Lamtor5 [TRRUST; PMID 22387547]
- Phosphorylation at Ser26 by Atm [PhosphoSite]
- Binding partners, no direction known: Cep70 [HuRI, IntAct; PMID 25416956, 32296183]; Eef1a1 [HPRD, Lit-BM-17, SPIKE; PMID 16169070, 23414517]; Gapdh [HPRD, SPIKE; PMID 16169070, 16713569]; Gapdh [HPRD, SPIKE; PMID 16169070, 16713569]; Gapdhrt2 [HPRD, SPIKE; PMID 16169070, 16713569]; Git1 [HPRD, Lit-BM-17, SPIKE; PMID 16169070, 23414517]; Gprasp1 [HPRD, SPIKE; PMID 16169070]; Lamtor1 [HINT, IntAct; PMID 22980980, 25561175, 28935770, 29107538, 29123114, 29158492, 29285400, 31601708, 31672913, 31704029, 32868926, 33961781, 35338845, 36103527, 36697823]; Lamtor4 [HINT, HuRI, IntAct, Lit-BM-17; PMID 25561175, 28935770, 29107538, 29123114, 29158492, 29285400, 31314152, 31601708, 31672913, 31704029, 32868926, 33961781, 35338845, 36103527, 36697823, 22980980, 23414517, 25416956, 32296183]; Lrif1 [HPRD, SPIKE; PMID 16169070]; Rabif [HPRD, SPIKE; PMID 16169070]; Rptor [HINT, Lit-BM-17; PMID 25561175, 33961781, 22980980]; Tcap [HuRI, IntAct; PMID 23414517, 32296183]; Utp14a [HPRD, SPIKE; PMID 16169070]; Zbtb16 [HPRD, HuRI, IntAct, Lit-BM-17, SPIKE; PMID 16169070, 23414517, 25416956, 32296183]